Organism: Silvimonas soli 17-6, genome GCF_030035605.1 (Betaproteobacteria); 3 of 6 orthologous groups of one pathway present.

- PpsA, Phosphoenolpyruvate synthase/pyruvate phosphate dikinase (COG0574; EC 2.7.9.1;EC 2.7.9.2): N7220_RS20065 (WP_283149310.1, 803 aa)
  pyruvate + phosphate + ATP = phosphoenolpyruvate + AMP + diphosphate + H(+); pyruvate + ATP + H2O = phosphoenolpyruvate + AMP + phosphate + 2 H(+)
- Fbp, Fructose-1,6-bisphosphatase (COG0158; EC 3.1.3.11): N7220_RS10990 (WP_283147567.1, 331 aa), N7220_RS19465 (WP_283149193.1, 351 aa)
  beta-D-fructose 1,6-bisphosphate + H2O = beta-D-fructose 6-phosphate + phosphate
- SuhB, Archaeal fructose-1,6-bisphosphatase (COG0483; EC 3.1.3.11): N7220_RS01025 (WP_283149615.1, 260 aa), N7220_RS01320 (WP_283149670.1, 262 aa), N7220_RS09725 (WP_283151256.1, 265 aa)
  beta-D-fructose 1,6-bisphosphate + H2O = beta-D-fructose 6-phosphate + phosphate
Not found in this genome: PckA (COG1866), PckG (COG1274), FbpC (COG3855)

Pathway or system: Gluconeogenesis.
